Hexose metabolism in Izhakiella capsodis

Class: Carbohydrate metabolism. Proteins placed by automatic annotation (unreviewed entries).

Member: aldose 1-epimerase (EC 5.1.3.3). Genes: SAMN05216516_10184 (A0A1I4UEW1)
  alpha-D-glucose = beta-D-glucose [RHEA:10264]
